Organism: Streptococcus cuniculipharyngis. Proteins placed by automatic annotation (unreviewed entries).

Member: ribonucleoside-diphosphate reductase (EC 1.17.4.1). Genes: nrdF (FRX57_00260, A0A5C5SD48), nrdE (FRX57_00265, A0A5C5SF74)
  a 2'-deoxyribonucleoside 5'-diphosphate + [thioredoxin]-disulfide + H2O = a ribonucleoside 5'-diphosphate + [thioredoxin]-dithiol [RHEA:23252]

Pathway: DNA replication (genetic information processing) in Streptococcus cuniculipharyngis.
